Histidine metabolism in unclassified Christensenellaceae-Catabacteriaceae (metagenomic species pangenome msp_0298)
Subsystem of Gut microbiome atlas model msp_0298, a genome-scale metabolic model of unclassified Christensenellaceae-Catabacteriaceae (metagenomic species pangenome msp_0298). It holds 7 reactions.
The model file names no subsystems; reactions are grouped by the subsystem or pathway that their identifiers have in BiGG, VMH, KEGG or MetaCyc, so a group may be only a fragment of its pathway.

1. Nalpha-(beta-alanyl)-L-histidine hydrolase, EC 3.4.13.3, 3.4.13.20
   H2O + Carnosine <-> beta-Alanine + L-Histidine  (cytosol)

2. L-Histidinol-phosphate phosphohydrolase, EC 3.1.3.15
   H2O + L-histidinol-phosphate -> Phosphate + H+ + L-Histidinol  (cytosol)

3. 5-Amino-2-oxopentanoate:2-oxoglutarate aminotransferase, EC 2.6.1.9
   2-Oxoglutarate + L-histidinol-phosphate <-> L-Glutamate + imidazole acetol-phosphate  (cytosol)

4. Phosphoribosyl-ATP pyrophosphohydrolase, EC 3.6.1.31
   H2O + Phosphoribosyl-ATP -> PPi + Phosphoribosyl-AMP  (cytosol)

5. 1-(5-phospho-D-ribosyl)-AMP 1,6-hydrolase, EC 3.5.4.19
   H2O + Phosphoribosyl-AMP <-> phosphoribosylformiminoaicar-phosphate  (cytosol)

6. Imidazole acetaldehyde:NAD+ oxidoreductase, EC 1.2.1.3
   H2O + NAD + Imidazole acetaldehyde -> NADH + 2 H+ + 4-Imidazoleacetate  (cytosol)

7. Imidazole-glycerol-3-phosphate synthase, EC 2.4.2.-, 4.1.3.-, 4.3.2.10
   L-Glutamine + phosphoribulosylformimino-AICAR-phosphate -> L-Glutamate + H+ + D-erythro-imidazol-glycerol-phosphate + AICAR  (cytosol)